L-methionine biosynthesis via salvage pathway in Winkia neuii

Class: Amino-acid biosynthesis. Proteins placed by automatic annotation (unreviewed entries).

Other members. Genes: mtnN (CYJ19_06900, A0A2I1IN97)
